TRNA-queuosine biosynthesis in Sphingomonas ginkgonis

Class: tRNA modification. Proteins placed by automatic annotation (unreviewed entries).

Member: preQ1 synthase (EC 1.7.1.13). Genes: queF (HMF7854_04905, A0A3R9YHU0)
  7-aminomethyl-7-carbaguanine + 2 NADP(+) = 7-cyano-7-carbaguanine + 2 NADPH + 3 H(+) [RHEA:13409]
Member: tRNA-guanosine(34) preQ1 transglycosylase (EC 2.4.2.29). Genes: tgt (HMF7854_04945, A0A3R9WRS1)
  7-aminomethyl-7-carbaguanine + guanosine(34) in tRNA = 7-aminomethyl-7-carbaguanosine(34) in tRNA + guanine [RHEA:24104]
Member: S-adenosylmethionine:tRNA ribosyltransferase-isomerase (EC 2.4.99.17). Genes: queA (HMF7854_04970, A0A3R9Y4Y0)
  7-aminomethyl-7-carbaguanosine(34) in tRNA + S-adenosyl-L-methionine = epoxyqueuosine(34) in tRNA + adenine + L-methionine + 2 H(+) [RHEA:32155]
Member: epoxyqueuosine reductase (EC 1.17.99.6). Genes: queG (HMF7854_03595, A0A3R9WSA3)
  epoxyqueuosine(34) in tRNA + AH2 = queuosine(34) in tRNA + A + H2O [RHEA:32159]
